Organism: Cajanus cajan

Inferred computationally, by protein orthology, from the curated rice pathway; names of forms and residue numbers follow that pathway's proteins.

Steps (the source gives no order; links and order are inferred where one step's product is used by another):

Reaction 1: Desaturation of Naringenin
Inputs: naringenin + 2OG + O2
Outputs: apigenin + SUCCA + H2O + CO2
Compartment: cytosol
Catalysed by: Homologues of CYP93G1, flavone synthase activity (EC 1.14.20.5)
Where:
  naringenin = (S)-naringenin
  2OG = 2-oxoglutarate(2-)
  SUCCA = succinate(2-)
  Homologues of CYP93G1 = any of C.cajan_21420, C.cajan_21139
Next: step 2

Reaction 2: Conversion of apigenein to luteolin
Inputs: NADPH + apigenin + O2
Outputs: H2O + luteolin + NADP+
Compartment: cytosol

Reaction 3: Conversion of chrysoeriol to selgin
Inputs: Chrysoeriol + O2 + NADPH
Outputs: H2O + Selgin + NADP+
Compartment: cytosol
Catalysed by: Homologues of CYP75B4 [endoplasmic reticulum membrane], flavonoid 3'-monooxygenase activity (EC 1.14.14.82)
Where:
  Chrysoeriol = 4',5,7-trihydroxy-3'-methoxyflavone
  Selgin = 3'-O-methyltricetin
  Homologues of CYP75B4 = any of C.cajan_36988, C.cajan_36985, C.cajan_08683, C.cajan_02865, C.cajan_02864

Members (7): C.cajan_02864, C.cajan_02865, C.cajan_08683, C.cajan_21139, C.cajan_21420, C.cajan_36985, C.cajan_36988

Pathway: Tricin biosynthesis
Plant Reactome R-CCA-9609573; GO: flavonoid biosynthetic process (GO:0009813)

Part of: Secondary metabolism